One subsystem of AGORA2 Lactobacillus sanfranciscensis DSM 20451, a genome-scale metabolic model of Lactobacillus sanfranciscensis DSM 20451, version 2.01: 45 reactions and 25 genes.
Reactions are grouped by the subsystem they have in other AGORA2 strains.

1. 2,3-Cyclic UMP 3-nucleotidohydrolase, EC 3.1.4.16
   2,3-cyclic UMP(1-) + Water => 3-UMP(2-) + proton  (cytoplasm)
   Genes: FD36_RS05255 or FD36_RS05480

2. 2,3-Cyclic CMP 3-nucleotidohydrolase, EC 3.1.4.16
   2,3-Cyclic CMP + Water => 3-cmp + proton  (cytoplasm)
   Genes: FD36_RS05255 or FD36_RS05480

3. 2,3-Cyclic AMP 3-nucleotidohydrolase, EC 3.1.4.16
   2,3-Cyclic AMP + Water => 3-AMP(2-) + proton  (cytoplasm)
   Genes: FD36_RS05480 or FD36_RS05255

4. 2,3-Cyclic GMP 3-nucleotidohydrolase, EC 3.1.4.16
   2,3-Cyclic GMP + Water => 3-GMP + proton  (cytoplasm)
   Genes: FD36_RS05480 or FD36_RS05255

5. Adenylate Kinase, EC 2.7.4.3
   AMP + ATP <=> 2 ADP  (cytoplasm)
   Genes: FD36_RS03175

6. ADPribose Diphosphatase, EC 3.6.1.13
   ADPribose + Water => AMP + 2 proton + alpha-D-Ribose 5-phosphate  (cytoplasm)
   Genes: FD36_RS00655

7. 3, 5-Bisphosphate Nucleotidase, EC 3.1.3.7, 3.1.3.97
   Water + adenosine 3,5-bismonophosphate(4-) => AMP + hydrogenphosphate  (cytoplasm)

8. ATPcytidine 5-Phosphotransferase, EC 2.7.1.213, 2.7.1.48
   ATP + Cytidine => ADP + CMP + proton  (cytoplasm)
   Genes: FD36_RS01155

9. cytidine kinase (GTP), EC 2.7.1.213, 2.7.1.48
   Cytidine + GTP => CMP + GDP + proton  (cytoplasm)
   Genes: FD36_RS01155

10. ITPcytidine 5-phosphotransferase, EC 2.7.4.14
   Cytidine + ITP(3-) => CMP + proton + IDP(3-)  (cytoplasm)
   Genes: FD36_RS02350

11. Cytidylate Kinase (CMP), EC 2.7.4.14, 2.7.4.25
   ATP + CMP <=> ADP + CDP  (cytoplasm)
   Genes: FD36_RS02350

12. Nucleoside-Diphosphate Kinase (ATP:CDP), EC 2.7.4.6
   ATP + CDP <=> ADP + CTP  (cytoplasm)

13. Ribonucleoside-Diphosphate Reductase (CDP), EC 1.17.4.1
   CDP + Reduced thioredoxin => dCDP + Water + Oxidized thioredoxin  (cytoplasm)
   Genes: FD36_RS03805 and FD36_RS04895 and FD36_RS03800

14. Cytidylate Kinase (dCMP), EC 2.7.4.13, 2.7.4.14, 2.7.4.25
   ATP + dCMP <=> ADP + dCDP  (cytoplasm)
   Genes: FD36_RS02350

15. Nucleoside-Diphosphate Kinase (ATP:dCDP), EC 2.7.4.6
   ATP + dCDP <=> ADP + dCTP  (cytoplasm)

16. Deoxyadenosine Deaminase, EC 3.5.4.4
   2-deoxyadenosine + Water + proton => Deoxyinosine + Ammonium  (cytoplasm)
   Genes: FD36_RS01790

17. Deoxyadenosine Kinase, EC 2.7.1.145, 2.7.1.74, 2.7.1.76
   ATP + 2-deoxyadenosine => ADP + dAMP(2-) + proton  (cytoplasm)
   Genes: (FD36_RS02890 or FD36_RS04430) and (FD36_RS04430 or FD36_RS02890)

18. ATP:AMP Phosphotransferase Ec:2.7.4.11
   ATP + dAMP(2-) <=> ADP + dADP  (cytoplasm)
   Genes: FD36_RS03175

19. guanylate kinase (GMPdATP), EC 2.7.4.8
   dATP + GMP <=> dADP + GDP  (cytoplasm)
   Genes: FD36_RS01805 or FD36_RS01035

20. Deoxyuridine Kinase (ATP:Deoxyuridine), EC 2.7.1.145, 2.7.1.21
   ATP + Deoxyuridine => ADP + dUMP + proton  (cytoplasm)
   Genes: FD36_RS00405

21. Thymidylate Synthase, EC 2.1.1.45
   dUMP + 5,10-Methylenetetrahydrofolate => 7,8-Dihydrofolate + dTMP  (cytoplasm)
   Genes: FD36_RS02385

22. DTMP Kinase, EC 2.7.4.12, 2.7.4.13, 2.7.4.9
   ATP + dTMP => ADP + dTDP  (cytoplasm)
   Genes: FD36_RS03725

23. Nucleoside-Diphosphate Kinase (ATP:dTDP), EC 2.7.4.6
   ATP + dTDP <=> ADP + dTTP  (cytoplasm)

24. Guanosine ribohydrolase, EC 3.2.2.1
   Guanosine + Water => Guanine + D-ribose  (cytoplasm)
   Genes: FD36_RS05800 or FD36_RS02040

25. Inosine hydrolase, EC 3.2.2.8
   Water + Inosine => Hypoxanthine + D-ribose  (cytoplasm)
   Genes: FD36_RS05800 or FD36_RS02040

26. Nucleoside-Diphosphate Kinase (ATP:GDP), EC 2.7.4.6
   ATP + GDP <=> ADP + GTP  (cytoplasm)

27. Nucleoside-Diphosphate Kinase (ATP:UDP), EC 2.7.4.6
   ATP + UDP <=> ADP + UTP  (cytoplasm)

28. CTP Synthase (NH3), EC 6.3.4.2
   ATP + Ammonium + UTP => ADP + CTP + 2 proton + hydrogenphosphate  (cytoplasm)
   Genes: FD36_RS03435

29. UTPcytidine 5-phosphotransferase, EC 2.7.1.48
   Cytidine + UTP => CMP + proton + UDP  (cytoplasm)
   Genes: FD36_RS01155

30. Ribonucleoside-Diphosphate Reductase (ADP), EC 1.17.4.1
   ADP + Reduced thioredoxin => dADP + Water + Oxidized thioredoxin  (cytoplasm)
   Genes: FD36_RS04895 and FD36_RS03805 and FD36_RS03800

31. Ribonucleoside-Diphosphate Reductase (GDP), EC 1.17.4.1
   GDP + Reduced thioredoxin => dGDP + Water + Oxidized thioredoxin  (cytoplasm)
   Genes: FD36_RS03800 and FD36_RS04895 and FD36_RS03805

32. Deoxyguanylate Kinase (dGMP:ATP), EC 2.7.4.12, 2.7.4.13, 2.7.4.8
   ATP + dGMP <=> ADP + dGDP  (cytoplasm)
   Genes: FD36_RS01035 or FD36_RS01805

33. Nucleoside-Diphosphate Kinase (ATP:dGDP), EC 2.7.4.6
   ATP + dGDP <=> ADP + dGTP  (cytoplasm)

34. Nucleoside triphosphate tripolyhydrolase, EC 3.1.5.1
   dGTP + Water => Deoxyguanosine + triphosphate(5-)  (cytoplasm)
   Genes: FD36_RS03450

35. ATP:Deoxyguanosine 5-Phosphotransferase, EC 2.7.1.113
   ATP + Deoxyguanosine => ADP + dGMP + proton  (cytoplasm)
   Genes: (FD36_RS04430 or FD36_RS02890) and (FD36_RS02890 or FD36_RS04430)

36. adenylate kinase (Inorganic triphosphate), EC 2.7.4.3
   AMP + triphosphate(5-) <=> ADP + Diphosphate  (cytoplasm)
   Genes: FD36_RS03175

37. Ribonucleoside-Diphosphate Reductase (UDP), EC 1.17.4.1
   Reduced thioredoxin + UDP => dUDP + Water + Oxidized thioredoxin  (cytoplasm)
   Genes: FD36_RS03805 and FD36_RS04895 and FD36_RS03800

38. Thymidine Kinase (ATP:Thymidine), EC 2.7.1.145, 2.7.1.21
   ATP + Thymidine => ADP + dTMP + proton  (cytoplasm)
   Genes: FD36_RS00405

39. uridylate kinase (UMP), EC 2.7.4.22
   ATP + UMP => ADP + UDP  (cytoplasm)

40. Xanthosine hydrolase, EC 3.2.2.8
   Water + xanthosine => D-ribose + Xanthine  (cytoplasm)
   Genes: FD36_RS02040 or FD36_RS05800

41. Adenylosuccinate Synthase, EC 6.3.4.4
   L-aspartate + GTP + IMP => N6-(1,2-Dicarboxyethyl)-AMP + GDP + 2 proton + hydrogenphosphate  (cytoplasm)
   Genes: FD36_RS05030

42. Guanylate Kinase (GMP:ATP), EC 2.7.4.8
   ATP + GMP <=> ADP + GDP  (cytoplasm)
   Genes: FD36_RS01035 or FD36_RS01805

43. GMP Reductase, EC 1.7.1.7
   GMP + 2 proton + Nicotinamide adenine dinucleotide phosphate - reduced => IMP + Nicotinamide adenine dinucleotide phosphate + Ammonium  (cytoplasm)
   Genes: FD36_RS03965

44. IMP Dehydrogenase, EC 1.1.1.205
   Water + IMP + Nicotinamide adenine dinucleotide => proton + Nicotinamide adenine dinucleotide - reduced + Xanthosine 5-phosphate  (cytoplasm)
   Genes: FD36_RS05880

45. GMP Synthase, EC 6.3.5.2
   ATP + L-glutamine + Water + Xanthosine 5-phosphate => AMP + L-glutamate + GMP + 2 proton + Diphosphate  (cytoplasm)
   Genes: FD36_RS05875

Genes: FD36_RS05255, FD36_RS05480, FD36_RS03175, FD36_RS00655, FD36_RS05030, FD36_RS03435, FD36_RS01155, FD36_RS02350, FD36_RS01790, FD36_RS02890, FD36_RS04430, FD36_RS01035, FD36_RS01805, FD36_RS03725, FD36_RS00405, FD36_RS03965, FD36_RS05875, FD36_RS05800, FD36_RS02040, FD36_RS05880, FD36_RS03450, FD36_RS04895, FD36_RS03805, FD36_RS03800, FD36_RS02385

Subsystem: Nucleotide interconversion